Pathway: Toluene degradation - Diaphorobacter nitroreducens
KEGG pathway dpy00623
Organism: Diaphorobacter nitroreducens (Prokaryotes > Bacteria > Betaproteobacteria > Diaphorobacter)
The steps and any description are KEGG's general ones. This genome's genes are matched to them by orthology.
Class: Metabolism > Xenobiotics biodegradation and metabolism

Reactions:
  Benzaldehyde => Benzoate. Benzaldehyde + NAD+ + H2O <=> Benzoate + NADH + H+ (R01419, EC 1.2.1.28). Catalysed by benzaldehyde dehydrogenase (NAD): BA022_02115.
  3-Hydroxybenzaldehyde => 3-Hydroxybenzoate. 3-Hydroxybenzaldehyde + NAD+ + H2O <=> 3-Hydroxybenzoate + NADH + H+ (R07667, EC 1.2.1.28). Catalysed by benzaldehyde dehydrogenase (NAD): BA022_02115.
  4-Hydroxybenzaldehyde => 4-Hydroxybenzoate. 4-Hydroxybenzaldehyde + NAD+ + H2O <=> 4-Hydroxybenzoate + NADH + H+ (R01293, EC 1.2.1.28). Catalysed by benzaldehyde dehydrogenase (NAD): BA022_02115.
  4-Methylcatechol => 3-Methyl-cis,cis-hexadienedioate. 4-Methylcatechol + Oxygen <=> 3-Methyl-cis,cis-hexadienedioate (R05299, EC 1.13.11.1). Catalysed by catechol 1,2-dioxygenase: BA022_14135.
  3-Methyl-cis,cis-hexadienedioate => 4-Methylmuconolactone. 4-Methylmuconolactone <=> 3-Methyl-cis,cis-hexadienedioate (R05300, EC 5.5.1.1). Catalysed by muconate cycloisomerase: BA022_14145.
  3-Methyl-cis,cis-hexadienedioate <=> 3-Methylmuconolactone (R09229, EC 5.5.1.1). Catalysed by muconate cycloisomerase: BA022_14145.
  3-Chloro-2-methyldienelactone => 3-Chloro-2-methylmaleylacetate. 3-Chloro-2-methyldienelactone + H2O <=> 3-Chloro-2-methylmaleylacetate (R09220, EC 3.1.1.45). Catalysed by carboxymethylenebutenolidase: BA022_00410, BA022_13630.
  2-Chloro-5-methyl-cis-dienelactone => 2-Chloro-5-methylmaleylacetate. 2-Chloro-5-methyl-cis-dienelactone + H2O <=> 2-Chloro-5-methylmaleylacetate (R09222, EC 3.1.1.45). Catalysed by carboxymethylenebutenolidase: BA022_00410, BA022_13630.

Compounds on the reference map, across all species:
Succinyl-CoA; 4-Hydroxybenzoate; Benzoate; 3,4-Dihydroxybenzoate; Benzaldehyde; Benzoyl-CoA; Benzyl alcohol; 3-Hydroxybenzoate; 4-Hydroxybenzaldehyde; Toluene; 3-Cresol; 4-Cresol; o-Cresol; 4-Sulfobenzoate; 2,3-Dihydroxytoluene; 3-Hydroxybenzaldehyde; 3-Hydroxybenzyl alcohol; 3-Methyl-cis,cis-hexadienedioate; 3-Methylmuconolactone; 4-Methylmuconolactone; Toluene-cis-dihydrodiol; Toluene-4-sulfonate; 4-Sulfobenzyl alcohol; 4-Sulfobenzaldehyde; 4-Methylcatechol; Benzylsuccinate; Benzylsuccinyl-CoA; E-Phenylitaconyl-CoA; (2S)-[(R)-Hydroxy(phenyl)methyl]succinyl-CoA; (S)-2-Benzoylsuccinyl-CoA; 2,4-Dimethylphenol; 2,4-Dichlorotoluene; 4,6-Dichloro-3-methyl-cis-1,2-dihydroxycyclohexa-3,5-diene; 4,6-Dichloro-3-methylcatechol; 3,5-Dichloro-2-methylmuconate; 2-Chloro-5-methyl-cis-dienelactone; 2-Chloro-5-methylmaleylacetate; 5-Methylmaleylacetate; 2-Methyl-3-oxoadipate; 3,5-Dichloro-2-methylmuconolactone; 3-Chloro-2-methyldienelactone; 3-Chloro-2-methylmaleylacetate; 4-Methyl-3-oxoadipate-enol-lactone; 4-Methyl-3-oxoadipate; 4-Hydroxy-3-methylbenzaldehyde; 4-Hydroxy-3-methylbenzoate; 4-Hydroxyisophthalate

Related pathways:
  Benzoate degradation; Xylene degradation
